Organism: Olea europaea
Source: MapMan bin assignment (PLAZA 5.0)

TWS-precursor polypeptide (2):
Oeu057368.1, Oeu059079.1

Receptor (1):
Oeu036007.1

MapMan bin: Phytohormone action > signalling peptides > NCRP (non-cysteine-rich-peptide) category > CIF-peptide activity
Identifier: 11.10.1.4
Parent bin: Phytohormone action > signalling peptides > NCRP (non-cysteine-rich-peptide) category
Child terms with annotated genes: Phytohormone action > signalling peptides > NCRP (non-cysteine-rich-peptide) category > CIF-peptide activity > TWS-precursor polypeptide (TWS1) (2); Phytohormone action > signalling peptides > NCRP (non-cysteine-rich-peptide) category > CIF-peptide activity > CIF/TWS1-peptide receptor (GSO) (1)
